A KEGG organism pathway
Organism: Dermatophagoides farinae (American house dust mite) (Eukaryotes > Animals > other Arthropods > Chelicerates)
Projected from a reference pathway through KEGG orthologs, so not all of it need apply to this organism.
Only part of this genome's gene assignments is listed here.

Reaction sequence 1 (genes listed for only part of it):
Step 1: [Protein]-L-serine + UDP-N-acetyl-D-galactosamine => Tn antigen. UDP-N-acetyl-D-galactosamine + [Protein]-L-serine <=> UDP + Tn antigen (R05907, EC 2.4.1.41). Catalysed by polypeptide N-acetylgalactosaminyltransferase: 124491550, Pgant5 (124491556), 124492325, 124492609, 124498740, Pgant7 (124499053), 124499158, 124499636.
Step 2: Tn antigen => Thomsen-Friedenreich antigen. UDP-D-galactose + Tn antigen <=> UDP + Thomsen-Friedenreich antigen (R05908, EC 2.4.1.122). Catalysed by glycoprotein-N-acetylgalactosamine 3-beta-galactosyltransferase: 124493855, 124499964.
Step 3: Thomsen-Friedenreich antigen => (Gal)1 (GalNAc)1 (GlcNAc)1 (Ser/Thr)1. Reaction R05912.
Step 4: From the product of step 1: Tn antigen => (GalNAc)1 (GlcNAc)1 (Ser/Thr)1. UDP-N-acetyl-D-glucosamine + Tn antigen <=> UDP + G00028 (R05909, EC 2.4.1.147). Catalysed by acetylgalactosaminyl-O-glycosyl-glycoprotein beta-1,3-N-acetylglucosaminyltransferase: 124490907.
Step 5: (GalNAc)1 (GlcNAc)1 (Ser/Thr)1 => (GalNAc)1 (GlcNAc)2 (Ser/Thr)1. Reaction R05915.
Step 6: From the product of step 1: Tn antigen => (GalNAc)1 (GlcNAc)1 (Ser/Thr)1. Reaction R05910.

The pathway described above: Mucin type O-glycan biosynthesis - Dermatophagoides farinae (American house dust mite)
KEGG pathway dfr00512
Class: Metabolism > Glycan biosynthesis and metabolism
